2834113.3 (emmamglass/ProbioticsAndWomensHealth): Fatty acid biosynthesis
Organism: Alistipes montrealensis
41 reactions and 13 genes.
The model file names no subsystems; reactions are grouped by the subsystem or pathway that their identifiers have in BiGG, VMH, KEGG or MetaCyc, so a group may be only a fragment of its pathway.
The model names genes by KEGG entries, such as mcb:Mycch_5292. These are probably homologs, not this organism's own genes.

- R-3-hydroxypalmitoyl-acyl-carrierprotein- + NADP + 2 H+ ⇌ 3-oxohexadecanoyl-acp + NADPH in the cytosol. (3R)-3-Hydroxypalmitoyl-[acyl-carrier-protein]:NADP+ oxidoreductase (EC 1.1.1.100, 2.3.1.85, 2.3.1.86), encoded by mcb:Mycch_5292 or phs:C2L64_18840 or hbc:AEM38_07885 or afd:Alfi_3068.
- Myristoyl-ACP + Malonyl-acyl-carrierprotein- ⇌ CO2 + 3-oxohexadecanoyl-acp + ACP in the cytosol. 3-oxoacyl-[acyl-carrier-protein] synthase (EC 2.3.1.179, 2.3.1.180, 2.3.1.41), encoded by ash:AL1_13100.
- Malonyl-CoA + H+ + ACP ⇌ Malonyl-acyl-carrierprotein- + CoA in the cytosol. FabD (EC 2.3.1.39, 2.3.1.85, 2.3.1.86), encoded by ash:AL1_08080.
- Butyryl-ACP + Malonyl-acyl-carrierprotein- ⇌ CO2 + 3-Oxohexanoyl-[acp] + ACP in the cytosol. 3-oxo-hexanoyl-[acyl-carrier protein] synthase (EC 2.3.1.179, 2.3.1.180, 2.3.1.41), encoded by ash:AL1_13100.
- D-3-Hydroxyhexanoyl-[acp] + NADP ⇌ 3-Oxohexanoyl-[acp] + NADPH in the cytosol. 3-Hydroxyhexanoyl-[Acyl-Carrier Protein] Reductase (EC 1.1.1.100, 2.3.1.85, 2.3.1.86), encoded by mcb:Mycch_5292 or phs:C2L64_18840 or hbc:AEM38_07885 or afd:Alfi_3068.
- H2O + Octanoyl-ACP ⇌ octanoate + H+ + ACP in the cytosol. Fatty-Acyl-Acp Hydrolase (N-C8:0) (EC 3.1.2.-, 3.1.2.14), encoded by ash:AL1_28690.
- Decanoyl-ACP + H2O ⇌ Decanoate + H+ + ACP in the cytosol. Fatty-Acyl-Acp Hydrolase (N-C10:0) (EC 3.1.2.-, 3.1.2.14), encoded by ash:AL1_28690.
- Dodecanoyl-ACP + H2O ⇌ ddca + H+ + ACP in the cytosol. 3.1.2.21-RXN (EC 3.1.2.14), encoded by ash:AL1_28690.
- Octanoyl-ACP + Malonyl-acyl-carrierprotein- ⇌ CO2 + 3-oxodecanoyl-acp + ACP in the cytosol. 3-oxo-decanoyl-[acyl-carrier protein] synthase (EC 2.3.1.179, 2.3.1.180, 2.3.1.41), encoded by ash:AL1_13100.
- (R)-3-Hydroxydecanoyl-[acyl-carrier protein] + NADP ⇌ 3-oxodecanoyl-acp + NADPH + H+ in the cytosol. (3R)-3-Hydroxydecanoyl-[acyl-carrier-protein]:NADP+ oxidoreductase (EC 1.1.1.100, 2.3.1.85, 2.3.1.86), encoded by mcb:Mycch_5292 or phs:C2L64_18840 or hbc:AEM38_07885 or afd:Alfi_3068.
- Dodecanoyl-ACP + Malonyl-acyl-carrierprotein- ⇌ CO2 + 3-oxotetradecanoyl-acp + ACP in the cytosol. Beta-Ketoacyl-Acp Synthetase (EC 2.3.1.179, 2.3.1.180, 2.3.1.41), encoded by ash:AL1_13100.
- HMA + NADP ⇌ 3-oxotetradecanoyl-acp + NADPH in the cytosol. 3-Oxo-Meristoyl-[Acyl-Carrier Protein] Reductase (EC 1.1.1.100, 2.3.1.85, 2.3.1.86), encoded by mcb:Mycch_5292 or phs:C2L64_18840 or hbc:AEM38_07885 or afd:Alfi_3068.
- H+ + Hexanoyl-ACP + Malonyl-acyl-carrierprotein- ⇌ CO2 + 3-oxooctanoyl-acp + ACP in the cytosol. 3-oxo-octanoyl-[acyl-carrier protein] synthase (EC 2.3.1.179, 2.3.1.180, 2.3.1.41), encoded by ash:AL1_13100.
- (R)-3-Hydroxyoctanoyl-[acyl-carrier protein] + NADP ⇌ 3-oxooctanoyl-acp + NADPH + H+ in the cytosol. (3R)-3-Hydroxyoctanoyl-[acyl-carrier-protein]:NADP+ oxidoreductase (EC 1.1.1.100, 2.3.1.85, 2.3.1.86), encoded by mcb:Mycch_5292 or phs:C2L64_18840 or hbc:AEM38_07885 or afd:Alfi_3068.
- Acetyl-ACP + Malonyl-acyl-carrierprotein- ⇌ CO2 + Acetoacetyl-ACP + ACP in the cytosol. Acetoacetyl-[Acyl-Carrier Protein] Synthase (EC 2.3.1.179, 2.3.1.180, 2.3.1.41), encoded by ash:AL1_13100.
- (R)-3-Hydroxybutanoyl-[acyl-carrier protein] + NADP ⇌ Acetoacetyl-ACP + NADPH in the cytosol. (3R)-3-Hydroxybutanoyl-[acyl-carrier protein]:NADP+ oxidoreductase (EC 1.1.1.100, 2.3.1.85, 2.3.1.86), encoded by mcb:Mycch_5292 or phs:C2L64_18840 or hbc:AEM38_07885 or afd:Alfi_3068.
- Decanoyl-ACP + Malonyl-acyl-carrierprotein- ⇌ CO2 + 3-oxododecanoyl-acp + ACP in the cytosol. 3-oxo-dodecanoyl-[acyl-carrier protein] synthase (EC 2.3.1.179, 2.3.1.180, 2.3.1.41), encoded by ash:AL1_13100.
- D-3-Hydroxydodecanoyl-[acp] + NADP ⇌ 3-oxododecanoyl-acp + NADPH in the cytosol. 3-Oxo-Dodecanoyl-[Acyl-Carrier Protein] Reductase (EC 1.1.1.100, 2.3.1.85, 2.3.1.86), encoded by mcb:Mycch_5292 or phs:C2L64_18840 or hbc:AEM38_07885 or afd:Alfi_3068.
- H+ + hexadecanoyl-acp + Malonyl-acyl-carrierprotein- ⇌ 3-Oxostearoyl-[acp] + CO2 + ACP in the cytosol. 3-Oxoacyl-[Acyl-Carrier-Protein] Synthase Homolog (EC 2.3.1.-, 2.3.1.179, 2.3.1.41), encoded by ash:AL1_13100.
- Palmitate + ATP + CoA → Palmitoyl-CoA + PPi + AMP + H+ in the cytosol. Acyl-Coenzyme A Ligase (EC 6.2.1.3), encoded by ash:AL1_05620 or ash:AL1_12410 or ash:AL1_25660.
- (R)-3-Hydroxyoctanoyl-[acyl-carrier protein] ⇌ (2E)-Octenoyl-[acp] + H2O in the cytosol. Fatty-Acid Synthase (EC 2.3.1.85, 2.3.1.86, 4.2.1.58), encoded by ash:AL1_00760.
- NADPH + H+ + (2E)-Octenoyl-[acp] ⇌ NADP + Octanoyl-ACP in the cytosol. Enoyl-[Acyl-Carrier-Protein] Reductase (Nadph) (N-C8:0) (EC 1.3.1.10, 1.3.1.39, 2.3.1.85), encoded by afd:Alfi_2059.
- NAD + Octanoyl-ACP ⇌ NADH + H+ + (2E)-Octenoyl-[acp] in the cytosol. Trans Oct-2-Enoyl-[Acp] Reductase (EC 1.3.1.9, 2.3.1.86), encoded by afd:Alfi_2059 or aok:A3BBH6_21460.
- D-3-Hydroxyhexanoyl-[acp] ⇌ (2E)-Hexenoyl-[acp] + H2O in the cytosol. Fatty-Acid Synthase (EC 2.3.1.85, 2.3.1.86, 4.2.1.58), encoded by ash:AL1_00760.
- NADPH + H+ + (2E)-Hexenoyl-[acp] ⇌ Hexanoyl-ACP + NADP in the cytosol. Enoyl-[Acyl-Carrier-Protein] Reductase (Nadph) (N-C6:0) (EC 1.3.1.10, 1.3.1.39, 2.3.1.85), encoded by afd:Alfi_2059.
- NAD + Hexanoyl-ACP ⇌ NADH + H+ + (2E)-Hexenoyl-[acp] in the cytosol. Trans Hex-2-Enoyl-[Acp]-Reductase (EC 1.3.1.9, 2.3.1.86), encoded by afd:Alfi_2059 or aok:A3BBH6_21460.
- (R)-3-Hydroxydecanoyl-[acyl-carrier protein] ⇌ (2E)-Decenoyl-[acp] + H2O + H+ in the cytosol. Fatty-Acid Synthase (EC 2.3.1.85, 2.3.1.86, 4.2.1.58), encoded by ash:AL1_00760.
- NAD + Decanoyl-ACP ⇌ NADH + 2 H+ + (2E)-Decenoyl-[acp] in the cytosol. 2enoyl-acp reductase (c10:0) (EC 1.3.1.9, 2.3.1.86), encoded by afd:Alfi_2059 or aok:A3BBH6_21460.
- NADPH + 2 H+ + (2E)-Decenoyl-[acp] ⇌ NADP + Decanoyl-ACP in the cytosol. Enoyl-[Acyl-Carrier-Protein] Reductase (Nadph) (N-C10:0) (EC 1.3.1.10, 2.3.1.85), encoded by afd:Alfi_2059.
- (R)-3-Hydroxybutanoyl-[acyl-carrier protein] ⇌ But-2-enoyl-[acyl-carrier protein] + H2O in the cytosol. Crotonoyl-[Acyl-Carrier-Protein] Hydratase (EC 4.2.1.58), encoded by ash:AL1_00760.
- Butyryl-ACP + NAD ⇌ NADH + 2 H+ + But-2-enoyl-[acyl-carrier protein] in the cytosol. 2enoyl-acp reductase (c4:0) (EC 1.3.1.9, 2.3.1.86), encoded by afd:Alfi_2059 or aok:A3BBH6_21460.
- NADPH + 2 H+ + But-2-enoyl-[acyl-carrier protein] ⇌ NADP + Butyryl-ACP in the cytosol. Enoyl-[Acyl-Carrier-Protein] Reductase (Nadph) (N-C4:0) (EC 1.3.1.10), encoded by afd:Alfi_2059.
- D-3-Hydroxydodecanoyl-[acp] ⇌ (2E)-Dodecenoyl-[acp] + H2O in the cytosol. Fatty-Acid Synthase (EC 2.3.1.85, 2.3.1.86, 4.2.1.58), encoded by ash:AL1_00760.
- NAD + Dodecanoyl-ACP ⇌ NADH + 2 H+ + (2E)-Dodecenoyl-[acp] in the cytosol. Trans Dodec-2-Enoyl-[Acp] Reductase (EC 1.3.1.9, 2.3.1.86), encoded by afd:Alfi_2059 or aok:A3BBH6_21460.
- NADPH + 2 H+ + (2E)-Dodecenoyl-[acp] ⇌ NADP + Dodecanoyl-ACP in the cytosol. Enoyl-[Acyl-Carrier-Protein] Reductase (Nadph) (N-C12:0) (EC 1.3.1.10, 1.3.1.39, 2.3.1.85), encoded by afd:Alfi_2059.
- HMA ⇌ (2E)-Tetradecenoyl-[acp] + H2O in the cytosol. Fatty-Acid Synthase (EC 2.3.1.85, 2.3.1.86, 4.2.1.59), encoded by ash:AL1_00760.
- NAD + Myristoyl-ACP ⇌ NADH + 2 H+ + (2E)-Tetradecenoyl-[acp] in the cytosol. C-acyltransferase(decarboxylating, oxoacyl- and enoyl-reducing) (EC 1.3.1.9, 2.3.1.86), encoded by afd:Alfi_2059 or aok:A3BBH6_21460.
- NADP + Myristoyl-ACP ⇌ NADPH + 2 H+ + (2E)-Tetradecenoyl-[acp] in the cytosol. C-acyltransferase(decarboxylating, oxoacyl- and enoyl-reducing and (EC 1.3.1.10, 2.3.1.85), encoded by afd:Alfi_2059.
- 2 H+ + R-3-hydroxypalmitoyl-acyl-carrierprotein- ⇌ (2E)-Hexadecenoyl-[acp] + H2O in the cytosol. Fatty-Acid Synthase (EC 2.3.1.85, 2.3.1.86, 4.2.1.61), encoded by ash:AL1_00760.
- NADPH + H+ + (2E)-Hexadecenoyl-[acp] ⇌ hexadecanoyl-acp + NADP in the cytosol. Hexadecanoyl-[Acyl-Carrier Protein:Malonyl-Coa (EC 1.3.1.10, 2.3.1.85), encoded by afd:Alfi_2059.
- NAD + hexadecanoyl-acp ⇌ NADH + H+ + (2E)-Hexadecenoyl-[acp] in the cytosol. 2enoyl-acp reductase (c16:0) (EC 1.3.1.9, 2.3.1.86), encoded by afd:Alfi_2059 or aok:A3BBH6_21460.

Genes: mcb:Mycch_5292, phs:C2L64_18840, hbc:AEM38_07885, afd:Alfi_3068, ash:AL1_05620, ash:AL1_12410, ash:AL1_25660, ash:AL1_00760, ash:AL1_08080, ash:AL1_28690, afd:Alfi_2059, aok:A3BBH6_21460, ash:AL1_13100